Organism: Crassostrea virginica. Proteins placed by automatic annotation (unreviewed entries).

Sub-pathway: L-glutamate from L-proline
Step 2 of 2: L-glutamate gamma-semialdehyde dehydrogenase (EC 1.2.1.88). Genes: LOC111133052 (A0A8B8EAX2), LOC111136399 (A0A8B8ESK5)
  L-glutamate 5-semialdehyde + NAD(+) + H2O = L-glutamate + NADH + 2 H(+) [RHEA:30235]

Pathway: L-proline degradation into L-glutamate (amino-acid degradation) in Crassostrea virginica.
